Organism: Roseovarius pacificus. Proteins placed by automatic annotation (unreviewed entries).

Sub-pathway: glutathione from L-cysteine and L-glutamate
Step 2 of 2: glutathione synthase (EC 6.3.2.3). Genes: gshB (SAMN05444398_11040, A0A1M7G6Y9)
  gamma-L-glutamyl-L-cysteine + glycine + ATP = glutathione + ADP + phosphate + H(+) [RHEA:13557]

Pathway: glutathione biosynthesis (sulfur metabolism) in Roseovarius pacificus.
